Purine synthesis in Coprococcus comes ERR1204042
Subsystem of AGORA2 Coprococcus comes ERR1204042, a genome-scale metabolic model of Coprococcus comes ERR1204042, version 2.01. It holds 11 reactions and 10 genes.

- N6-(1,2-Dicarboxyethyl)-AMP ⇌ AMP + Fumarate in the cytosol. adenylsuccinate lyase (EC 4.3.2.2), encoded by ERR1204042.contigs.RAST.CDS.366. Rhea 16856; KEGG R01083; MetaNetX MNXR95493.
- (S)-2-[5-Amino-1-(5-phospho-D-ribosyl)imidazole-4-carboxamido]succinate ⇌ 5-Amino-1-(5-Phospho-D-ribosyl)imidazole-4-carboxamide + Fumarate in the cytosol. adenylosuccinate lyase (EC 4.3.2.2), encoded by ERR1204042.contigs.RAST.CDS.366. MetaNetX MNXR95494.
- 10-Formyltetrahydrofolate + 5-Amino-1-(5-Phospho-D-ribosyl)imidazole-4-carboxamide ⇌ 5-Formamido-1-(5-phospho-D-ribosyl)imidazole-4-carboxamide + 5,6,7,8-Tetrahydrofolate in the cytosol. Phosphoribosylaminoimidazolecarboxamide Formyltransferase (EC 2.1.2.3), encoded by ERR1204042.contigs.RAST.CDS.1431 and ERR1204042.contigs.RAST.CDS.1431. Rhea 22195; KEGG R04560; MetaNetX MNXR95639.
- Water + IMP ⇌ 5-Formamido-1-(5-phospho-D-ribosyl)imidazole-4-carboxamide in the cytosol. IMP Cyclohydrolase (EC 2.1.2.3, 3.5.4.10), encoded by ERR1204042.contigs.RAST.CDS.1431 and ERR1204042.contigs.RAST.CDS.1431. Rhea 18448; KEGG R01127; MetaNetX MNXR100783.
- L-glutamine + Water + 5-Phospho-alpha-D-ribose 1-diphosphate → L-glutamate + Diphosphate + 5-Phospho-beta-D-ribosylamine in the cytosol. Glutamine Phosphoribosyldiphosphate Amidotransferase (EC 2.4.2.14), encoded by ERR1204042.contigs.RAST.CDS.613 or ERR1204042.contigs.RAST.CDS.367. Rhea 14908; KEGG R01072; MetaNetX MNXR100287.
- ATP + Glycine + 5-Phospho-beta-D-ribosylamine → ADP + N1-(5-Phospho-D-ribosyl)glycinamide + proton + hydrogenphosphate in the cytosol. phosphoribosylglycinamide synthetase (EC 6.3.4.13), encoded by ERR1204042.contigs.RAST.CDS.1827. MetaNetX MNXR69784.
- 10-Formyltetrahydrofolate + N1-(5-Phospho-D-ribosyl)glycinamide → N2-Formyl-N1-(5-phospho-D-ribosyl)glycinamide + proton + 5,6,7,8-Tetrahydrofolate in the cytosol. phosphoribosylglycinamide formyltransferase, irreversible (EC 2.1.2.2), encoded by ERR1204042.contigs.RAST.CDS.1828. MetaNetX MNXR2551.
- ATP + N2-Formyl-N1-(5-phospho-D-ribosyl)glycinamide + L-glutamine + Water → ADP + 2-(Formamido)-N1-(5-phospho-D-ribosyl)acetamidine + L-glutamate + proton + hydrogenphosphate in the cytosol. Phosphoribosylformylglycinamidine Synthase (EC 6.3.5.3), encoded by unknown gene and ERR1204042.contigs.RAST.CDS.1069 and ERR1204042.contigs.RAST.CDS.1069. MetaNetX MNXR103165.
- ATP + 2-(Formamido)-N1-(5-phospho-D-ribosyl)acetamidine → ADP + 5-amino-1-(5-phospho-D-ribosyl)imidazole + 2 proton + hydrogenphosphate in the cytosol. phosphoribosylaminoimidazole synthase (EC 6.3.3.1), encoded by ERR1204042.contigs.RAST.CDS.1829. MetaNetX MNXR103157.
- 5-amino-1-(5-phospho-D-ribosyl)imidazole + ATP + Bicarbonate → 5-amino-1-(5-phospho-D-ribosyl)imidazole-4-carboxylate + ADP + proton + hydrogenphosphate in the cytosol. Phosphoribosylaminoimidazole carboxylase (EC 4.1.1.21), encoded by unknown gene and ERR1204042.contigs.RAST.CDS.1830. MetaNetX MNXR79878.
- 5-amino-1-(5-phospho-D-ribosyl)imidazole-4-carboxylate + L-aspartate + ATP → (S)-2-[5-Amino-1-(5-phospho-D-ribosyl)imidazole-4-carboxamido]succinate + ADP + proton + hydrogenphosphate in the cytosol. phosphoribosylaminoimidazolesuccinocarboxamide synthase (EC 6.3.2.6), encoded by ERR1204042.contigs.RAST.CDS.655. MetaNetX MNXR103158.